Organism: Arabidopsis thaliana
Source: MapMan bin assignment (Mercator4 X4, Ensembl Plants 39)

PEPR Pep-elicitor peptide receptor kinase (2):
PEPR2, PEPR1

MapMan bin: External stimuli response > biotic stress > damage-associated molecular pattern (DAMP)
Identifier: 26.6.3
Parent bin: External stimuli response > biotic stress
Child terms with annotated genes: External stimuli response > biotic stress > damage-associated molecular pattern (DAMP) > PEPR Pep-elicitor peptide receptor kinase (2)
